# Bacterial chemotaxis - Rhizobium acidisoli
KEGG pathway rad02030
Organism: Rhizobium acidisoli (Prokaryotes > Bacteria > Alphaproteobacteria > Rhizobium)
Derived from the reference map by orthology, which does not show that the pathway is active here.
Class: Cellular Processes > Cell motility

Interactions and regulation (reference wiring, genes placed by orthology):
- Key: -> activation, -| inhibition, => induced expression, =| repressed expression, --- binding, -+- dissociation, ..> indirect effect, -/- lost interaction, ... state change.
- CO657_01565 [cheA]/CO657_16795 [cheA] -> CO657_01560 [cheY] group (CO657_01560 [cheY], CO657_01585 [cheY], CO657_15800 [cheY], CO657_16800 [cheY]); CO657_35650 [cheB] group (CO657_35650 [cheB], CO657_01580 [cheB], CO657_16760 [cheB], CO657_35655 [cheBR]) (phosphorylation)
- CO657_35650 [cheB] group -> CO657_00265 [mcp] group (CO657_00265 [mcp], CO657_00430 [mcp], CO657_00955 [mcp], CO657_01155 [mcp], CO657_01550 [mcp], CO657_01915 [mcp], CO657_01920 [mcp], CO657_02770 [mcp], CO657_02895 [mcp], CO657_03290 [mcp], CO657_03360 [mcp], CO657_10035 [mcp], CO657_11385 [mcp], CO657_16550 [mcp], CO657_16775 [mcp], CO657_16780 [mcp], CO657_16785 [mcp], CO657_18655 [mcp], CO657_23945 [mcp], CO657_25990 [mcp], CO657_26055 [mcp], CO657_26895 [mcp], CO657_28100 [mcp], CO657_28195 [mcp], CO657_26805 [mcp], CO657_34340 [mcp], CO657_27940 [tsr]) (demethylation, inhibition)
- CO657_00265 [mcp] group -> the complex of CO657_01570 [cheW] group (CO657_01570 [cheW], CO657_13055 [cheW], CO657_16770 [cheW], CO657_16790 [cheW], CO657_18650 [cheW]) + CO657_01565 [cheA]/CO657_16795 [cheA]
- CO657_01560 [cheY] group ..> the complex of fliN + CO657_01635 [fliM] + fliG
- the complex of fliN + CO657_01635 [fliM] + fliG ..> the complex of motA + CO657_01745 [motB]/CO657_16740 [motB]
- cheD -> CO657_00265 [mcp] group
- CO657_01575 [cheR]/CO657_16765 [cheR]/CO657_35655 [cheBR] -> CO657_00265 [mcp] group (methylation, inhibition)
- CO657_01555 [cheX] -| CO657_01560 [cheY] group (dephosphorylation)
- fliN -| CO657_01560 [cheY] group (dephosphorylation)
- D-Ribose -> CO657_34300 [rbsB] group (CO657_34300 [rbsB], CO657_34445 [rbsB], CO657_35415 [rbsB], CO657_36385 [rbsB], CO657_00770 [rbsB], CO657_02560 [rbsB], CO657_10230 [rbsB], CO657_15100 [rbsB], CO657_17520 [rbsB], CO657_22095 [rbsB], CO657_23995 [rbsB], CO657_24115 [rbsB], CO657_24325 [rbsB], CO657_24360 [rbsB], CO657_24410 [rbsB], CO657_25870 [rbsB], CO657_28510 [rbsB], CO657_29345 [rbsB])
- Dipeptide -> CO657_02035 [dppA]
- Serine -> CO657_27940 [tsr]
- CO657_27940 [tsr] -> the complex of CO657_01570 [cheW] group + CO657_01565 [cheA]/CO657_16795 [cheA]

Genes:
- CO657_00265: methyl-accepting chemotaxis protein [K03406]
- CO657_00430: methyl-accepting chemotaxis protein [K03406]
- CO657_00955: methyl-accepting chemotaxis protein [K03406]
- CO657_01155: HAMP domain-containing protein [K03406]
- CO657_01550: globin-coupled sensor protein [K03406]
- CO657_01915: methyl-accepting chemotaxis protein [K03406]
- CO657_01920: methyl-accepting chemotaxis protein [K03406]
- CO657_02770: HAMP domain-containing protein [K03406]
- CO657_02895: HAMP domain-containing protein [K03406]
- CO657_03290: methyl-accepting chemotaxis protein [K03406]
- CO657_03360: HAMP domain-containing protein [K03406]
- CO657_10035: methyl-accepting chemotaxis protein [K03406]
- CO657_11385: HAMP domain-containing protein [K03406]
- CO657_16550: methyl-accepting chemotaxis protein [K03406]
- CO657_16775: methyl-accepting chemotaxis protein [K03406]
- CO657_16780: methyl-accepting chemotaxis protein [K03406]
- CO657_16785: HAMP domain-containing protein [K03406]
- CO657_18655: PAS domain S-box protein [K03406]
- CO657_23945: methyl-accepting chemotaxis protein [K03406]
- CO657_25990: PAS domain S-box protein [K03406]
- CO657_26055: methyl-accepting chemotaxis protein [K03406]
- CO657_26895: methyl-accepting chemotaxis protein [K03406]
- CO657_28100: methyl-accepting chemotaxis protein [K03406]
- CO657_28195: methyl-accepting chemotaxis protein [K03406]
- CO657_26805: methyl-accepting chemotaxis protein [K03406]
- CO657_34340: methyl-accepting chemotaxis protein [K03406]
- CO657_27940: methyl-accepting chemotaxis protein [K05874]
- CO657_34300: sugar ABC transporter substrate-binding protein [K10439]
- CO657_34445: ABC transporter substrate-binding protein [K10439]
- CO657_35415: sugar ABC transporter substrate-binding protein [K10439]
- CO657_36385: ABC transporter substrate-binding protein [K10439]
- CO657_00770: ABC transporter substrate-binding protein [K10439]
- CO657_02560: sugar ABC transporter substrate-binding protein [K10439]
- CO657_10230: sugar ABC transporter substrate-binding protein [K10439]
- CO657_15100: sugar ABC transporter substrate-binding protein [K10439]
- CO657_17520: ABC transporter substrate-binding protein [K10439]
- CO657_22095: sugar ABC transporter substrate-binding protein [K10439]
- CO657_23995: sugar ABC transporter substrate-binding protein [K10439]
- CO657_24115: sugar ABC transporter substrate-binding protein [K10439]
- CO657_24325: sugar ABC transporter substrate-binding protein [K10439]
- CO657_24360: sugar ABC transporter substrate-binding protein [K10439]
- CO657_24410: sugar ABC transporter substrate-binding protein [K10439]
- CO657_25870: ABC transporter substrate-binding protein [K10439]
- CO657_28510: ABC transporter substrate-binding protein [K10439]
- CO657_29345: ABC transporter substrate-binding protein [K10439]
- CO657_02035: ABC transporter substrate-binding protein [K12368]
- CO657_01565: chemotaxis protein CheA [K03407; EC 2.7.13.3]
- CO657_16795: chemotaxis protein CheA [K03407; EC 2.7.13.3]
- CO657_01570: chemotaxis protein CheW [K03408]
- CO657_13055: purine-binding chemotaxis protein CheW [K03408]
- CO657_16770: chemotaxis protein CheW [K03408]
- CO657_16790: chemotaxis protein CheW [K03408]
- CO657_18650: purine-binding chemotaxis protein CheW [K03408]
- CO657_01560: response regulator [K03413]
- CO657_01585: response regulator [K03413]
- CO657_15800: response regulator [K03413]
- CO657_16800: response regulator [K03413]
- CO657_01555: STAS domain-containing protein [K03409]
- CO657_35650: chemotaxis protein CheB [K03412; EC 3.1.1.61, 3.5.1.44]
- CO657_01580: chemotaxis response regulator protein-glutamate methylesterase [K03412; EC 3.1.1.61, 3.5.1.44]
- CO657_16760: chemotaxis response regulator protein-glutamate methylesterase [K03412; EC 3.1.1.61, 3.5.1.44]
- CO657_35655: PAS domain S-box protein [K13924; EC 2.1.1.80, 3.1.1.61]
- cheD (CO657_01590): chemoreceptor glutamine deamidase CheD [K03411; EC 3.5.1.44]
- CO657_01575: chemotaxis protein [K00575; EC 2.1.1.80]
- CO657_16765: chemotaxis protein CheR [K00575; EC 2.1.1.80]
- fliG (CO657_01625): flagellar motor switch protein FliG [K02410]
- CO657_01635: flagellar motor switch protein FliM [K02416]
- fliN (CO657_01630): flagellar motor switch protein FliN [K02417]
- motA (CO657_01640): flagellar motor stator protein MotA [K02556]
- CO657_01745: MotB family protein [K02557]
- CO657_16740: peptidoglycan -binding protein [K02557]
